Fructose and mannose metabolism - Nitrosopumilus cobalaminigenes
KEGG pathway ncl00051
Organism: Nitrosopumilus cobalaminigenes (Prokaryotes > Archaea > Nitrososphaerota > Nitrosopumilus)
Genes are placed on KEGG's reference pathway by orthology. The organism may not use every step.
Class: Metabolism > Carbohydrate metabolism

## GDP-Man biosynthesis, Fru-6P => GDP-Man (module M01000, complete in this genome)
1. D-Fructose 6-phosphate <=> D-Mannose 6-phosphate. D-Mannose 6-phosphate <=> D-Fructose 6-phosphate (R00772, EC 5.3.1.8). Catalysed by glucose/mannose-6-phosphate isomerase: C5F47_00815.
2. D-Mannose 6-phosphate <=> D-Mannose 1-phosphate (R01818, EC 5.4.2.8). Catalysed by phosphomannomutase / phosphoglucomutase: glmM (C5F47_01110).
3. D-Mannose 1-phosphate => GDP-mannose. GTP + D-Mannose 1-phosphate <=> Diphosphate + GDP-mannose (R00885, EC 2.7.7.13). Catalysed by mannose-1-phosphate guanylyltransferase: C5F47_02775, C5F47_04650, C5F47_02195.

## Further reactions
* D-Fructose => D-Fructose 6-phosphate. ATP + D-Fructose <=> ADP + D-Fructose 6-phosphate (R00760, EC 2.7.1.4). Catalysed by fructokinase: C5F47_08265.
* D-Fructose 1,6-bisphosphate => D-Fructose 6-phosphate. D-Fructose 1,6-bisphosphate + H2O <=> D-Fructose 6-phosphate + Orthophosphate (R00762, EC 3.1.3.11). Catalysed by fructose 1,6-bisphosphate aldolase/phosphatase: C5F47_03290.
* D-Fructose 1,6-bisphosphate <=> D-Glyceraldehyde 3-phosphate. D-Fructose 1,6-bisphosphate <=> Glycerone phosphate + D-Glyceraldehyde 3-phosphate (R01068, EC 4.1.2.13). Catalysed by fructose 1,6-bisphosphate aldolase/phosphatase: C5F47_03290; fructose-bisphosphate aldolase / 2-amino-3,7-dideoxy-D-threo-hept-6-ulosonate synthase: C5F47_02845.
* D-Glyceraldehyde 3-phosphate <=> Glycerone phosphate (R01015, EC 5.3.1.1). Catalysed by triosephosphate isomerase (TIM): tpiA (C5F47_03830).
* D-Fructose 1-phosphate <=> Glycerone phosphate + D-Glyceraldehyde (R02568, EC 4.1.2.13). Catalysed by fructose 1,6-bisphosphate aldolase/phosphatase: C5F47_03290; fructose-bisphosphate aldolase / 2-amino-3,7-dideoxy-D-threo-hept-6-ulosonate synthase: C5F47_02845.
* D-Sorbitol <=> D-Fructose. D-Sorbitol + NAD+ <=> D-Fructose + NADH + H+ (R00875, EC 1.1.1.14). Catalysed by L-iditol 2-dehydrogenase: C5F47_03095.

## Modules complete in this genome
* GDP-Man biosynthesis, Fru-6P => GDP-Man (M01000)
